A KEGG organism pathway
Organism: Delphinus delphis (saddleback dolphin) (Eukaryotes > Animals > Mammals > Artiodactyla)
The steps and any description are KEGG's general ones. This genome's genes are matched to them by orthology.

Reaction sequence 1:
1. beta-D-Glucose 6-phosphate => D-Glucono-1,5-lactone 6-phosphate. beta-D-Glucose 6-phosphate + NADP+ <=> D-Glucono-1,5-lactone 6-phosphate + NADPH + H+ (R02736, EC 1.1.1.363, 1.1.1.49). Catalysed by glucose-6-phosphate 1-dehydrogenase: G6PD (132418541); hexose-6-phosphate dehydrogenase: H6PD (132426863). Alternatively: beta-D-Glucose 6-phosphate + NAD+ <=> D-Glucono-1,5-lactone 6-phosphate + NADH + H+ (R10907, EC 1.1.1.363). Catalysed by glucose-6-phosphate 1-dehydrogenase: G6PD.
2. D-Glucono-1,5-lactone 6-phosphate => 6-Phospho-D-gluconate. D-Glucono-1,5-lactone 6-phosphate + H2O <=> 6-Phospho-D-gluconate (R02035, EC 3.1.1.31). Catalysed by 6-phosphogluconolactonase: PGLS (132421852); hexose-6-phosphate dehydrogenase: H6PD.
3. 6-Phospho-D-gluconate => D-Ribulose 5-phosphate. 6-Phospho-D-gluconate + NADP+ <=> D-Ribulose 5-phosphate + CO2 + NADPH + H+ (R01528, EC 1.1.1.44). Catalysed by 6-phosphogluconate dehydrogenase: PGD (132426989). Alternatively: 6-Phospho-D-gluconate + NAD+ <=> D-Ribulose 5-phosphate + CO2 + NADH + H+ (R10221, EC 1.1.1.343). Catalysed by 6-phosphogluconate dehydrogenase: PGD.
4. D-Ribulose 5-phosphate <=> D-Xylulose 5-phosphate (R01529, EC 5.1.3.1). Catalysed by ribulose-phosphate 3-epimerase: 132425322, RPE (132428396).
5. From the product of step 3: D-Ribulose 5-phosphate <=> D-Ribose 5-phosphate. D-Ribose 5-phosphate <=> D-Ribulose 5-phosphate (R01056, EC 5.3.1.6). Catalysed by ribose 5-phosphate isomerase A: RPIA (132435251).
6. D-Ribose 5-phosphate + D-Xylulose 5-phosphate <=> Sedoheptulose 7-phosphate + D-Glyceraldehyde 3-phosphate. Sedoheptulose 7-phosphate + D-Glyceraldehyde 3-phosphate <=> D-Ribose 5-phosphate + D-Xylulose 5-phosphate (R01641, EC 2.2.1.1). Catalysed by transketolase: TKTL1 (132418883), TKTL2 (132425669), TKT (132432379).
7. Sedoheptulose 7-phosphate + D-Glyceraldehyde 3-phosphate <=> D-Erythrose 4-phosphate + D-Fructose 6-phosphate (R08575, EC 2.2.1.2). Catalysed by transaldolase: TALDO1 (132430193).
8. D-Erythrose 4-phosphate + D-Xylulose 5-phosphate <=> D-Fructose 6-phosphate + D-Glyceraldehyde 3-phosphate. D-Fructose 6-phosphate + D-Glyceraldehyde 3-phosphate <=> D-Erythrose 4-phosphate + D-Xylulose 5-phosphate (R01067, EC 2.2.1.1). Catalysed by transketolase: TKTL1, TKTL2, TKT.
9. D-Fructose 6-phosphate <=> alpha-D-Glucose 6-phosphate. alpha-D-Glucose 6-phosphate <=> D-Fructose 6-phosphate (R13199, EC 5.3.1.9). Catalysed by glucose-6-phosphate isomerase: GPI (132416606).
10. alpha-D-Glucose 6-phosphate <=> beta-D-Glucose 6-phosphate (R02739, EC 5.3.1.9). Catalysed by glucose-6-phosphate isomerase: GPI.

Further reactions:
- D-Fructose 6-phosphate => D-Fructose 1,6-bisphosphate. ATP + D-Fructose 6-phosphate <=> ADP + D-Fructose 1,6-bisphosphate (R00756, EC 2.7.1.11). Catalysed by 6-phosphofructokinase 1: PFKP (132420637), PFKL (132424515), PFKM (132433632).
- D-Fructose 1,6-bisphosphate <=> D-Glyceraldehyde 3-phosphate. D-Fructose 1,6-bisphosphate <=> Glycerone phosphate + D-Glyceraldehyde 3-phosphate (R01068, EC 4.1.2.13). Catalysed by fructose-bisphosphate aldolase, class I: ALDOC (132415006), ALDOB (132427200), ALDOA (132438127).
- D-Ribose 5-phosphate <=> 5-Phospho-alpha-D-ribose 1-diphosphate. ATP + D-Ribose 5-phosphate <=> AMP + 5-Phospho-alpha-D-ribose 1-diphosphate (R01049, EC 2.7.6.1). Catalysed by ribose-phosphate pyrophosphokinase: PRPS1 (132417961), PRPS2 (132418543), PRPS1L1 (132430632).
- D-Fructose 1,6-bisphosphate => D-Fructose 6-phosphate. D-Fructose 1,6-bisphosphate + H2O <=> D-Fructose 6-phosphate + Orthophosphate (R00762, EC 3.1.3.11). Catalysed by fructose-1,6-bisphosphatase I: FBP2 (132426722), FBP1 (132427479).
- alpha-D-Glucose 6-phosphate <=> beta-D-Fructose 6-phosphate (R02740, EC 5.3.1.9). Catalysed by glucose-6-phosphate isomerase: GPI.
- D-Gluconic acid => 6-Phospho-D-gluconate. ATP + D-Gluconic acid <=> ADP + 6-Phospho-D-gluconate (R01737, EC 2.7.1.12). Catalysed by gluconokinase: IDNK (132427459).
- D-Glycerate => 2-Phospho-D-glycerate. D-Glycerate + ATP <=> 2-Phospho-D-glycerate + ADP (R08572, EC 2.7.1.165). Catalysed by glycerate 2-kinase: GLYCTK (132432358).
- D-Glucono-1,5-lactone => D-Gluconic acid. D-Glucono-1,5-lactone + H2O <=> D-Gluconic acid (R01519, EC 3.1.1.17). Catalysed by gluconolactonase: RGN (132418645).
- D-Ribose <=> D-Ribose 5-phosphate. ATP + D-Ribose <=> ADP + D-Ribose 5-phosphate (R01051, EC 2.7.1.15). Catalysed by ribokinase: RBKS (132435022).
- alpha-D-Ribose 1-phosphate <=> D-Ribose 5-phosphate (R01057, EC 5.4.2.2, 5.4.2.7). Catalysed by phosphoglucomutase: PGM1 (132432573); phosphoglucomutase / phosphopentomutase: PGM2 (132426031).
- Sedoheptulose => Sedoheptulose 7-phosphate. ATP + Sedoheptulose <=> ADP + Sedoheptulose 7-phosphate (R01844, EC 2.7.1.14). Catalysed by sedoheptulokinase: SHPK (132414396).
- 2-Deoxy-D-ribose 1-phosphate <=> 2-Deoxy-D-ribose 5-phosphate (R02749, EC 5.4.2.7). Catalysed by phosphoglucomutase / phosphopentomutase: PGM2.
- 2-Deoxy-D-ribose 5-phosphate <=> D-Glyceraldehyde 3-phosphate. 2-Deoxy-D-ribose 5-phosphate <=> D-Glyceraldehyde 3-phosphate + Acetaldehyde (R01066, EC 4.1.2.4). Catalysed by deoxyribose-phosphate aldolase: DERA (132433519).
- Deoxyribose <=> 2-Deoxy-D-ribose 5-phosphate. 2-Deoxy-D-ribose 5-phosphate + ADP <=> Deoxyribose + ATP (R02750, EC 2.7.1.15). Catalysed by ribokinase: RBKS.

The pathway described above: Pentose phosphate pathway - Delphinus delphis (saddleback dolphin)
KEGG pathway ddp00030
Class: Metabolism > Carbohydrate metabolism

The pentose phosphate pathway is a process of glucose turnover that produces NADPH as reducing equivalents and pentoses as essential parts of nucleotides. There are two different phases in the pathway. One is irreversible oxidative phase in which glucose-6P is converted to ribulose-5P by oxidative decarboxylation, and NADPH is generated. The other is reversible non-oxidative phase in which phosphorylated sugars are interconverted to generate xylulose-5P, ribulose-5P, and ribose-5P. Phosphoribosyl pyrophosphate (PRPP) formed from ribose-5P is an activated compound used in the biosynthesis of histidine and purine/pyrimidine nucleotides. This pathway map also shows the Entner-Doudoroff pathway where 6-P-gluconate is dehydrated and then cleaved into pyruvate and glyceraldehyde-3P.

Modules complete in this genome:
- Pentose phosphate pathway (Pentose phosphate cycle) (M00004)
- PRPP biosynthesis, ribose-5P => PRPP (M00005)
- Pentose phosphate pathway, oxidative phase, glucose-6P => ribulose-5P (M00006)
- Pentose phosphate pathway, non-oxidative phase, fructose-6P => ribose-5P (M00007)
